MapMan bin: Protein homeostasis > ubiquitin-proteasome system > membrane-associated protein degradation > ER-associated protein degradation (ERAD) > substrate processing > ubiquitin-binding adaptor (UFD3)
Species: Zea mays
Database: MapMan bin assignment (PLAZA 5.0)
Identifier: 19.2.4.2.3.2
Parent bin: Protein homeostasis > ubiquitin-proteasome system > membrane-associated protein degradation > ER-associated protein degradation (ERAD) > substrate processing

Genes assigned to this bin (1):
- LOC100382771 (transducin family protein / WD-40 repeat family protein)
